Organism: Glycine max
Source: PlantRegMap
Method: promoter motif matches that lie in conserved elements or pass the FunTFBS conservation filter

Targets with a functional binding site (FunTFBS) (475):
Glyma.01G011200, Glyma.01G136900, Glyma.01G150900, Glyma.01G166000, Glyma.01G168900, Glyma.01G174700, Glyma.01G185200, Glyma.01G187300, Glyma.01G193700, Glyma.01G203200, Glyma.01G211500, Glyma.01G212500, Glyma.02G001100, Glyma.02G013900, Glyma.02G017300, Glyma.02G021700, Glyma.02G035300, Glyma.02G043100, Glyma.02G048000, Glyma.02G062500, Glyma.02G070000, Glyma.02G081200, Glyma.02G086600, Glyma.02G095500, Glyma.02G097100,
Glyma.02G103900, Glyma.02G133600, Glyma.02G159500, Glyma.02G203300, Glyma.02G219400, Glyma.02G228200, Glyma.02G242700, Glyma.02G244400, Glyma.02G251200, Glyma.02G253000, Glyma.02G254400, Glyma.02G255000, Glyma.02G263600, Glyma.02G263700, Glyma.02G267800, Glyma.02G279900, Glyma.02G280800, Glyma.02G294000, Glyma.02G296400, Glyma.02G302800, Glyma.02G303800, Glyma.03G022700, Glyma.03G025200, Glyma.03G032000, Glyma.03G080600,
Glyma.03G090000, Glyma.03G104000, Glyma.03G148300, Glyma.03G157300, Glyma.03G162900, Glyma.03G165400, Glyma.03G175000, Glyma.03G188000, Glyma.03G192300, Glyma.03G209400, Glyma.03G220000, Glyma.03G224700, Glyma.03G227700, Glyma.03G231200, Glyma.03G251700, Glyma.03G252700, Glyma.03G261800, Glyma.04G010500, Glyma.04G018400, Glyma.04G023500, Glyma.04G027800, Glyma.04G032000, Glyma.04G033000, Glyma.04G033800, Glyma.04G041700,
Glyma.04G051500, Glyma.04G052200, Glyma.04G062900, Glyma.04G085000, Glyma.04G090100, Glyma.04G100500, Glyma.04G127000, Glyma.04G135200, Glyma.04G158600, Glyma.04G170600, Glyma.04G183200, Glyma.04G191100, Glyma.04G191300, Glyma.04G209600, Glyma.04G212300, Glyma.04G215800, Glyma.04G236900, Glyma.04G237400, Glyma.04G237600, Glyma.04G238800, Glyma.05G010900, Glyma.05G018800, Glyma.05G022700, Glyma.05G037800, Glyma.05G043500,
Glyma.05G044000, Glyma.05G105800, Glyma.05G114400, Glyma.05G129200, Glyma.05G131800, Glyma.05G181000, Glyma.05G204700, Glyma.05G239100, Glyma.05G241900, Glyma.05G242200, Glyma.05G248200, Glyma.06G001700, Glyma.06G018700, Glyma.06G028000, Glyma.06G032700, Glyma.06G032800, Glyma.06G034600, Glyma.06G042700, Glyma.06G048500, Glyma.06G052300, Glyma.06G052800, Glyma.06G064000, Glyma.06G092000, Glyma.06G112500, Glyma.06G136600,
Glyma.06G150300, Glyma.06G163600, Glyma.06G171700, Glyma.06G174700, Glyma.06G193000, Glyma.06G206600, Glyma.06G216500, Glyma.06G216700, Glyma.06G219700, Glyma.06G238100, Glyma.06G244300, Glyma.06G278800, Glyma.06G280200, Glyma.06G289900, Glyma.06G297300, Glyma.06G301700, Glyma.07G019100, Glyma.07G023000, Glyma.07G023100, Glyma.07G023300, Glyma.07G028300, Glyma.07G046500, Glyma.07G049100, Glyma.07G061500, Glyma.07G064800,
Glyma.07G085600, Glyma.07G089400, Glyma.07G091600, Glyma.07G092400, Glyma.07G092500, Glyma.07G105700, Glyma.07G132100, Glyma.07G141900, Glyma.07G150300, Glyma.07G164400, Glyma.07G166100, Glyma.07G172000, Glyma.07G172800, Glyma.07G198900, Glyma.07G201000, Glyma.07G215300, Glyma.07G216800, Glyma.07G230100, Glyma.07G233200, Glyma.07G264800, Glyma.07G265600, Glyma.07G268500, Glyma.07G271100, Glyma.07G273700, Glyma.08G001600,
Glyma.08G007900, Glyma.08G008000, Glyma.08G011800, Glyma.08G012800, Glyma.08G016000, Glyma.08G019300, Glyma.08G041100, Glyma.08G046200, Glyma.08G052400, Glyma.08G063800, Glyma.08G086300, Glyma.08G116000, Glyma.08G137500, Glyma.08G163200, Glyma.08G164900, Glyma.08G193500, Glyma.08G195900, Glyma.08G207900, Glyma.08G214500, Glyma.08G214600, Glyma.08G218700, Glyma.08G218800, Glyma.08G240100, Glyma.08G256800, Glyma.08G258800,
Glyma.08G273600, Glyma.08G274400, Glyma.08G281800, Glyma.08G316700, Glyma.08G333700, Glyma.08G340200, Glyma.09G005600, Glyma.09G006600, Glyma.09G007000, Glyma.09G026800, Glyma.09G050800, Glyma.09G088300, Glyma.09G110100, Glyma.09G126400, Glyma.09G132800, Glyma.09G143700, Glyma.09G172500, Glyma.09G183700, Glyma.09G183800, Glyma.09G184600, Glyma.09G187400, Glyma.09G191300, Glyma.09G204900, Glyma.09G209900, Glyma.09G211400,
Glyma.09G216000, Glyma.09G219200, Glyma.09G231400, Glyma.09G245400, Glyma.09G250000, Glyma.09G264300, Glyma.09G273500, Glyma.09G276400, Glyma.10G034200, Glyma.10G039200, Glyma.10G044200, Glyma.10G063200, Glyma.10G106600, Glyma.10G113500, Glyma.10G133600, Glyma.10G156700, Glyma.10G157900, Glyma.10G196100, Glyma.10G209200, Glyma.10G218800, Glyma.10G222200, Glyma.10G224300, Glyma.10G234400, Glyma.10G240200, Glyma.10G244500,
Glyma.10G267900, Glyma.10G269400, Glyma.10G277800, Glyma.10G281000, Glyma.10G291000, Glyma.11G016500, Glyma.11G016600, Glyma.11G028800, Glyma.11G030200, Glyma.11G048200, Glyma.11G054800, Glyma.11G061100, Glyma.11G068700, Glyma.11G073200, Glyma.11G074400, Glyma.11G074600, Glyma.11G074900, Glyma.11G075800, Glyma.11G089400, Glyma.11G104900, Glyma.11G127100, Glyma.11G139500, Glyma.11G145800, Glyma.11G156100, Glyma.11G191800,
Glyma.11G194600, Glyma.11G231500, Glyma.11G239300, Glyma.11G243000, Glyma.12G001800, Glyma.12G005200, Glyma.12G022700, Glyma.12G035700, Glyma.12G062700, Glyma.12G072400, Glyma.12G075800, Glyma.12G079500, Glyma.12G095700, Glyma.12G110400, Glyma.12G111200, Glyma.12G117100, Glyma.12G146700, Glyma.12G190700, Glyma.12G195900, Glyma.12G201000, Glyma.12G215100, Glyma.12G229200, Glyma.13G014200, Glyma.13G028900, Glyma.13G031500,
Glyma.13G034500, Glyma.13G046700, Glyma.13G049900, Glyma.13G078400, Glyma.13G093800, Glyma.13G113800, Glyma.13G114200, Glyma.13G120400, Glyma.13G131800, Glyma.13G156900, Glyma.13G175100, Glyma.13G177300, Glyma.13G192200, Glyma.13G236600, Glyma.13G236800, Glyma.13G237900, Glyma.13G239300, Glyma.13G247700, Glyma.13G252800, Glyma.13G259800, Glyma.13G298100, Glyma.13G301200, Glyma.13G333100, Glyma.13G346400, Glyma.13G350700,
Glyma.13G363700, Glyma.13G367300, Glyma.14G033700, Glyma.14G034900, Glyma.14G035900, Glyma.14G036000, Glyma.14G049500, Glyma.14G049700, Glyma.14G057200, Glyma.14G060800, Glyma.14G060900, Glyma.14G063500, Glyma.14G073200, Glyma.14G073500, Glyma.14G082900, Glyma.14G087600, Glyma.14G091900, Glyma.14G094500, Glyma.14G097000, Glyma.14G102700, Glyma.14G111600, Glyma.14G150600, Glyma.14G162300, Glyma.14G185100, Glyma.14G194300,
Glyma.14G212900, Glyma.14G216200, Glyma.15G006100, Glyma.15G023800, Glyma.15G044800, Glyma.15G074000, Glyma.15G074400, Glyma.15G084200, Glyma.15G107300, Glyma.15G110200, Glyma.15G111600, Glyma.15G123700, Glyma.15G156900, Glyma.15G159000, Glyma.15G168400, Glyma.15G190500, Glyma.15G202100, Glyma.15G230500, Glyma.15G264000, Glyma.15G268100, Glyma.16G019400, Glyma.16G040500, Glyma.16G041800, Glyma.16G083100, Glyma.16G103800,
Glyma.16G110100, Glyma.16G111000, Glyma.16G123900, Glyma.16G127600, Glyma.16G139400, Glyma.16G153700, Glyma.16G179500, Glyma.16G196700, Glyma.16G208000, Glyma.16G221300, Glyma.17G000800, Glyma.17G002800, Glyma.17G005300, Glyma.17G008400, Glyma.17G009200, Glyma.17G015300, Glyma.17G022600, Glyma.17G038600, Glyma.17G043700, Glyma.17G045600, Glyma.17G046000, Glyma.17G048100, Glyma.17G058300, Glyma.17G066600, Glyma.17G071300,
Glyma.17G076900, Glyma.17G082200, Glyma.17G104200, Glyma.17G111500, Glyma.17G113400, Glyma.17G118600, Glyma.17G126500, Glyma.17G135500, Glyma.17G148600, Glyma.17G181400, Glyma.17G222700, Glyma.17G236700, Glyma.17G237500, Glyma.17G239200, Glyma.17G248900, Glyma.17G251500, Glyma.17G251800, Glyma.18G000900, Glyma.18G006000, Glyma.18G018100, Glyma.18G019400, Glyma.18G048800, Glyma.18G057700, Glyma.18G071000, Glyma.18G109600,
Glyma.18G123400, Glyma.18G135000, Glyma.18G150000, Glyma.18G176400, Glyma.18G192400, Glyma.18G215300, Glyma.18G215600, Glyma.18G221600, Glyma.18G247800, Glyma.18G273600, Glyma.18G283100, Glyma.18G285700, Glyma.18G286000, Glyma.18G295700, Glyma.18G300500, Glyma.19G031200, Glyma.19G034600, Glyma.19G045800, Glyma.19G064000, Glyma.19G065600, Glyma.19G096400, Glyma.19G122700, Glyma.19G127800, Glyma.19G132300, Glyma.19G136200,
Glyma.19G148700, Glyma.19G161800, Glyma.19G174600, Glyma.19G178000, Glyma.19G192800, Glyma.19G222000, Glyma.19G222500, Glyma.19G238400, Glyma.19G249100, Glyma.19G257200, Glyma.20G013700, Glyma.20G037900, Glyma.20G106800, Glyma.20G108600, Glyma.20G154500, Glyma.20G173000, Glyma.20G173200, Glyma.20G179600, Glyma.20G181400, Glyma.20G239300, Glyma.U015600, Glyma.U017300, Glyma.U018000, Glyma.U021300, Glyma.U034500

Targets with a motif in a conserved element (834):
Glyma.20G240900, Glyma.18G045900, Glyma.06G126400, Glyma.08G043700, Glyma.13G275000, Glyma.03G236400, Glyma.11G233700, Glyma.05G024600, Glyma.20G058700, Glyma.11G069800, Glyma.18G110700, Glyma.18G028200, Glyma.17G115700, Glyma.08G069500, Glyma.02G296600, Glyma.03G079100, Glyma.18G009200, Glyma.06G007100, Glyma.09G190800, Glyma.04G207600, Glyma.11G096900, Glyma.11G132100, Glyma.14G017100, Glyma.20G097500, Glyma.13G011700,
Glyma.06G168000, Glyma.02G118500, Glyma.15G163200, Glyma.03G120800, Glyma.13G011900, Glyma.16G140100, Glyma.06G209100, Glyma.13G012100, Glyma.12G203100, Glyma.07G203700, Glyma.18G241500, Glyma.05G213900, Glyma.13G021100, Glyma.05G032400, Glyma.19G206800, Glyma.06G159400, Glyma.02G122300, Glyma.09G011300, Glyma.19G167600, Glyma.09G212800, Glyma.13G024100, Glyma.13G013500, Glyma.15G089600, Glyma.01G124000, Glyma.05G105400,
Glyma.20G047100, Glyma.15G155700, Glyma.08G170400, Glyma.09G086500, Glyma.09G199300, Glyma.06G010300, Glyma.07G254700, Glyma.12G060200, Glyma.06G160200, Glyma.02G222400, Glyma.16G058100, Glyma.13G366300, Glyma.13G309200, Glyma.03G240900, Glyma.02G267100, Glyma.04G238900, Glyma.03G103000, Glyma.11G056600, Glyma.10G222300, Glyma.10G211300, Glyma.05G064300, Glyma.17G059100, Glyma.19G069200, Glyma.12G053400, Glyma.14G118500,
Glyma.20G021900, Glyma.02G125600, Glyma.12G218600, Glyma.01G088000, Glyma.12G021900, Glyma.17G049200, Glyma.08G233800, Glyma.08G124500, Glyma.18G049000, Glyma.07G136600, Glyma.05G000700, Glyma.04G007700, Glyma.01G109100, Glyma.10G111800, Glyma.19G247600, Glyma.10G298100, Glyma.05G097400, Glyma.10G107600, Glyma.18G044900, Glyma.07G055900, Glyma.12G199400, Glyma.11G201800, Glyma.10G130100, Glyma.02G248500, Glyma.08G242000,
Glyma.18G021300, Glyma.15G259600, Glyma.06G295300, Glyma.06G057800, Glyma.08G026700, Glyma.08G249500, Glyma.14G026800, Glyma.08G220500, Glyma.10G204600, Glyma.01G240200, Glyma.12G126900, Glyma.11G066800, Glyma.17G217400, Glyma.12G135700, Glyma.07G091400, Glyma.08G163100, Glyma.13G322500, Glyma.19G201600, Glyma.10G021500, Glyma.08G056800, Glyma.19G112600, Glyma.11G083200, Glyma.03G133900, Glyma.14G188600, Glyma.13G279900,
Glyma.01G023000, Glyma.16G177600, Glyma.16G041000, Glyma.03G124700, Glyma.03G051200, Glyma.07G048500, Glyma.15G002400, Glyma.01G101800, Glyma.18G282100, Glyma.13G012900, Glyma.14G043300, Glyma.02G305300, Glyma.07G074900, Glyma.06G117600, Glyma.09G213200, Glyma.02G081300, Glyma.01G205600, Glyma.20G165100, Glyma.09G232700, Glyma.15G231000, Glyma.13G069100, Glyma.18G142500, Glyma.01G076100, Glyma.04G211700, Glyma.11G117100,
Glyma.16G023400, Glyma.02G059600, Glyma.20G168100, Glyma.03G203500, Glyma.13G150400, Glyma.07G061900, Glyma.15G264100, Glyma.05G038000, Glyma.06G153200, Glyma.06G264500, Glyma.07G248400, Glyma.12G155200, Glyma.04G195700, Glyma.06G126600, Glyma.02G272900, Glyma.09G068000, Glyma.02G103000, Glyma.02G192500, Glyma.02G288100, Glyma.04G198100, Glyma.17G076200, Glyma.06G158200, Glyma.18G025600, Glyma.07G269100, Glyma.07G187600,
Glyma.07G097600, Glyma.16G042900, Glyma.18G054000, Glyma.06G069600, Glyma.05G028600, Glyma.06G134300, Glyma.13G277000, Glyma.10G074500, Glyma.02G288700, Glyma.05G023500, Glyma.06G086600, Glyma.10G012400, Glyma.09G006000, Glyma.20G185900, Glyma.01G053000, Glyma.14G219700, Glyma.11G104100, Glyma.17G019500, Glyma.01G135800, Glyma.13G222600, Glyma.03G166500, Glyma.14G207600, Glyma.09G207900, Glyma.04G184700, Glyma.07G032000,
Glyma.17G025700, Glyma.13G011500, Glyma.04G252300, Glyma.07G128200, Glyma.20G017300, Glyma.04G217300, Glyma.01G159500, Glyma.18G183300, Glyma.06G077600, Glyma.01G067300, Glyma.07G142700, Glyma.15G060200, Glyma.07G010400, Glyma.19G165300, Glyma.10G289400, Glyma.11G039800, Glyma.16G151500, Glyma.17G261500, Glyma.13G175400, Glyma.16G050500, Glyma.13G295200, Glyma.03G014800, Glyma.15G248200, Glyma.14G026100, Glyma.09G104700,
Glyma.02G288200, Glyma.10G008400, Glyma.15G212800, Glyma.13G260000, Glyma.15G257600, Glyma.13G371300, Glyma.06G053300, Glyma.13G020000, Glyma.02G143800, Glyma.10G030500, Glyma.17G198500, Glyma.07G080400, Glyma.06G127400, Glyma.11G050000, Glyma.11G238000, Glyma.17G034100, Glyma.18G257400, Glyma.13G272500, Glyma.04G088200, Glyma.07G206400, Glyma.04G055800, Glyma.07G034500, Glyma.13G228900, Glyma.05G002000, Glyma.11G116700,
Glyma.13G328200, Glyma.18G083400, Glyma.18G033300, Glyma.02G008600, Glyma.12G025100, Glyma.07G233600, Glyma.05G034100, Glyma.10G282900, Glyma.06G014300, Glyma.15G237600, Glyma.05G072200, Glyma.10G220700, Glyma.01G161600, Glyma.17G122600, Glyma.16G053400, Glyma.06G232600, Glyma.12G004900, Glyma.01G016300, Glyma.04G049700, Glyma.17G253200, Glyma.11G143700, Glyma.14G009200, Glyma.16G024600, Glyma.19G036500, Glyma.11G050900,
Glyma.11G096600, Glyma.05G092000, Glyma.14G188500, Glyma.19G263600, Glyma.20G097300, Glyma.16G137700, Glyma.15G181000, Glyma.08G054400, Glyma.12G003900, Glyma.13G242500, Glyma.17G242100, Glyma.04G000600, Glyma.13G023900, Glyma.13G126500, Glyma.06G090200, Glyma.03G258600, Glyma.13G021200, Glyma.08G148300, Glyma.12G225900, Glyma.15G144900, Glyma.05G119700, Glyma.15G098100, Glyma.05G207300, Glyma.13G118100, Glyma.04G089000,
Glyma.10G110900, Glyma.17G169500, Glyma.15G168200, Glyma.11G066500, Glyma.02G306000, Glyma.18G041300, Glyma.15G194000, Glyma.02G233700, Glyma.02G082500, Glyma.20G225700, Glyma.03G264600, Glyma.04G183300, Glyma.13G319100, Glyma.13G063100, Glyma.12G154300, Glyma.13G021800, Glyma.06G243500, Glyma.06G294500, Glyma.09G000400, Glyma.16G122500, Glyma.02G310000, Glyma.05G001500, Glyma.15G115800, Glyma.10G226900, Glyma.15G165400,
Glyma.11G136600, Glyma.12G203600, Glyma.18G060900, Glyma.06G033300, Glyma.06G174200, Glyma.01G001400, Glyma.08G243500, Glyma.10G102900, Glyma.17G099100, Glyma.14G101800, Glyma.05G017500, Glyma.05G012700, Glyma.19G223700, Glyma.17G243500, Glyma.09G170200, Glyma.14G061000, Glyma.18G034600, Glyma.03G260700, Glyma.08G322900, Glyma.02G274300, Glyma.09G255100, Glyma.07G092700, Glyma.12G178000, Glyma.13G047500, Glyma.01G075500,
Glyma.01G216400, Glyma.14G146100, Glyma.13G022700, Glyma.02G102900, Glyma.07G211300, Glyma.18G187200, Glyma.16G054400, Glyma.06G040600, Glyma.14G206200, Glyma.02G268000, Glyma.05G239400, Glyma.14G138900, Glyma.20G074100, Glyma.11G142200, Glyma.11G117800, Glyma.04G043500, Glyma.05G116800, Glyma.06G146800, Glyma.11G215700, Glyma.14G071500, Glyma.13G034300, Glyma.14G214200, Glyma.01G191300, Glyma.05G023100, Glyma.18G006700,
Glyma.09G045600, Glyma.17G090900, Glyma.08G335900, Glyma.13G024000, Glyma.13G102000, Glyma.13G020900, Glyma.02G255200, Glyma.12G207000, Glyma.03G245400, Glyma.01G011300, Glyma.17G167100, Glyma.13G284000, Glyma.18G040900, Glyma.17G224800, Glyma.17G139700, Glyma.02G202200, Glyma.13G272600, Glyma.08G084100, Glyma.18G216300, Glyma.18G227700, Glyma.13G141700, Glyma.05G129400, Glyma.12G151300, Glyma.15G222000, Glyma.08G102500,
Glyma.U015100, Glyma.14G017900, Glyma.08G128500, Glyma.18G151800, Glyma.15G263300, Glyma.09G011800, Glyma.20G221000, Glyma.12G232800, Glyma.03G234900, Glyma.08G048000, Glyma.17G262700, Glyma.14G065500, Glyma.11G021200, Glyma.03G128100, Glyma.02G049900, Glyma.04G252600, Glyma.09G095800, Glyma.19G184000, Glyma.13G019400, Glyma.17G004500, Glyma.17G118100, Glyma.09G204100, Glyma.17G112100, Glyma.04G183700, Glyma.11G069700,
Glyma.13G107900, Glyma.04G246600, Glyma.19G216900, Glyma.07G050600, Glyma.02G276100, Glyma.04G211600, Glyma.19G109400, Glyma.13G015600, Glyma.18G175800, Glyma.01G165600, Glyma.03G212400, Glyma.19G234000, Glyma.08G065400, Glyma.13G157800, Glyma.07G014200, Glyma.07G086500, Glyma.18G238300, Glyma.08G250800, Glyma.01G014200, Glyma.16G071200, Glyma.05G171400, Glyma.07G128300, Glyma.04G245500, Glyma.03G185800, Glyma.06G054200,
Glyma.19G100200, Glyma.08G145600, Glyma.17G231900, Glyma.08G322300, Glyma.18G276300, Glyma.15G127700, Glyma.03G177300, Glyma.02G135700, Glyma.05G027400, Glyma.11G083400, Glyma.03G131900, Glyma.08G210700, Glyma.02G221000, Glyma.14G177400, Glyma.15G231900, Glyma.06G264000, Glyma.08G334200, Glyma.14G102200, Glyma.17G249000, Glyma.11G160000, Glyma.13G216100, Glyma.15G097100, Glyma.15G110000, Glyma.18G188400, Glyma.06G125100,
Glyma.18G199500, Glyma.07G071300, Glyma.18G131500, Glyma.20G024400, Glyma.16G142500, Glyma.06G007500, Glyma.10G057800, Glyma.01G167200, Glyma.03G001400, Glyma.06G156800, Glyma.04G043100, Glyma.13G037400, Glyma.12G056700, Glyma.12G227700, Glyma.17G212100, Glyma.15G246900, Glyma.07G246700, Glyma.07G086100, Glyma.12G212500, Glyma.17G198700, Glyma.13G285000, Glyma.20G109400, Glyma.07G060500, Glyma.13G105900, Glyma.20G111800,
Glyma.18G176800, Glyma.03G124300, Glyma.19G142000, Glyma.11G117900, Glyma.13G011200, Glyma.01G213100, Glyma.10G185000, Glyma.06G296000, Glyma.13G360100, Glyma.13G205300, Glyma.09G056900, Glyma.01G041400, Glyma.17G053800, Glyma.09G056300, Glyma.06G000400, Glyma.09G195500, Glyma.19G036400, Glyma.18G193600, Glyma.17G145900, Glyma.20G249200, Glyma.08G110600, Glyma.14G099200, Glyma.16G073100, Glyma.06G124900, Glyma.04G197500,
Glyma.17G113600, Glyma.03G063100, Glyma.06G116100, Glyma.03G250100, Glyma.07G087000, Glyma.09G231700, Glyma.19G069800, Glyma.18G119300, Glyma.05G108900, Glyma.15G233700, Glyma.04G202000, Glyma.07G190100, Glyma.U043700, Glyma.05G009400, Glyma.14G116600, Glyma.06G275400, Glyma.15G256500, Glyma.08G038500, Glyma.14G097600, Glyma.17G149300, Glyma.04G053900, Glyma.05G170900, Glyma.14G011100, Glyma.17G167800, Glyma.18G238000,
Glyma.19G127400, Glyma.20G087200, Glyma.03G138900, Glyma.10G163100, Glyma.14G194100, Glyma.02G024400, Glyma.15G025500, Glyma.14G076900, Glyma.13G254500, Glyma.08G131600, Glyma.04G178900, Glyma.05G234700, Glyma.17G053500, Glyma.20G091200, Glyma.01G074800, Glyma.02G068500, Glyma.18G138700, Glyma.08G257700, Glyma.03G212500, Glyma.18G159700, Glyma.20G103400, Glyma.03G037500, Glyma.10G285500, Glyma.04G250300, Glyma.04G003600,
Glyma.19G111400, Glyma.08G258200, Glyma.17G211100, Glyma.17G005200, Glyma.12G022500, Glyma.09G089100, Glyma.02G000500, Glyma.12G025000, Glyma.09G190600, Glyma.03G036600, Glyma.09G072300, Glyma.06G242900, Glyma.03G076000, Glyma.08G043600, Glyma.09G069500, Glyma.09G185200, Glyma.17G155500, Glyma.08G025600, Glyma.07G133800, Glyma.04G254700, Glyma.14G161600, Glyma.11G191600, Glyma.02G169000, Glyma.20G223000, Glyma.06G025300,
Glyma.06G034000, Glyma.15G008300, Glyma.05G187300, Glyma.15G252700, Glyma.04G050200, Glyma.09G240000, Glyma.11G082500, Glyma.16G053000, Glyma.06G274000, Glyma.07G222400, Glyma.11G018900, Glyma.17G223400, Glyma.01G204000, Glyma.10G168700, Glyma.01G201700, Glyma.07G044000, Glyma.20G148800, Glyma.13G236000, Glyma.U044900, Glyma.17G220300, Glyma.13G163500, Glyma.06G055900, Glyma.05G241000, Glyma.01G167800, Glyma.02G144200,
Glyma.01G125800, Glyma.03G003500, Glyma.12G042800, Glyma.03G047100, Glyma.11G152700, Glyma.05G097100, Glyma.15G272600, Glyma.13G214500, Glyma.01G067400, Glyma.18G215200, Glyma.12G176500, Glyma.03G067700, Glyma.02G250700, Glyma.17G107400, Glyma.20G175000, Glyma.06G124800, Glyma.12G134900, Glyma.15G208000, Glyma.08G150000, Glyma.17G057100, Glyma.08G132900, Glyma.15G107200, Glyma.03G105800, Glyma.12G013300, Glyma.17G258700,
Glyma.10G052600, Glyma.06G170100, Glyma.19G000700, Glyma.11G222600, Glyma.20G062700, Glyma.08G046500, Glyma.02G235500, Glyma.09G183500, Glyma.16G144800, Glyma.17G185400, Glyma.02G099500, Glyma.10G280000, Glyma.20G132400, Glyma.10G241600, Glyma.11G237900, Glyma.11G184600, Glyma.11G202000, Glyma.17G091700, Glyma.01G037300, Glyma.08G029200, Glyma.09G272800, Glyma.05G210900, Glyma.07G067600, Glyma.05G013000, Glyma.13G026600,
Glyma.20G149900, Glyma.10G266900, Glyma.11G134800, Glyma.19G160400, Glyma.02G215400, Glyma.10G160900, Glyma.19G021400, Glyma.14G066400, Glyma.09G005300, Glyma.07G038300, Glyma.15G095800, Glyma.02G141000, Glyma.05G053100, Glyma.08G219300, Glyma.02G250200, Glyma.13G361600, Glyma.16G173400, Glyma.18G143900, Glyma.10G275000, Glyma.02G011900, Glyma.04G066400, Glyma.09G095400, Glyma.04G025200, Glyma.13G217000, Glyma.14G066000,
Glyma.05G035700, Glyma.15G006900, Glyma.11G057000, Glyma.14G081800, Glyma.11G228000, Glyma.12G114700, Glyma.05G226000, Glyma.18G218900, Glyma.02G240500, Glyma.13G152900, Glyma.03G198300, Glyma.15G132500, Glyma.15G214600, Glyma.08G283700, Glyma.03G064200, Glyma.15G137500, Glyma.01G144400, Glyma.12G221500, Glyma.06G110200, Glyma.16G090900, Glyma.09G099700, Glyma.18G219500, Glyma.18G154700, Glyma.16G069300, Glyma.13G055200,
Glyma.17G051900, Glyma.10G217100, Glyma.14G210000, Glyma.06G114000, Glyma.09G111800, Glyma.09G227700, Glyma.01G080900, Glyma.18G035000, Glyma.13G193600, Glyma.01G087500, Glyma.07G039600, Glyma.11G107000, Glyma.10G195000, Glyma.19G143100, Glyma.19G248900, Glyma.08G124900, Glyma.06G182200, Glyma.02G152500, Glyma.04G227700, Glyma.17G225500, Glyma.03G012600, Glyma.08G174400, Glyma.15G066100, Glyma.10G139400, Glyma.09G047200,
Glyma.06G109900, Glyma.10G019700, Glyma.06G213600, Glyma.08G232200, Glyma.09G094100, Glyma.11G256100, Glyma.07G079200, Glyma.07G260800, Glyma.11G223000, Glyma.15G247700, Glyma.04G231900, Glyma.07G021300, Glyma.19G109100, Glyma.05G010200, Glyma.19G012400, Glyma.03G085600, Glyma.09G212100, Glyma.13G207800, Glyma.10G032900, Glyma.10G250700, Glyma.20G243000, Glyma.10G028900, Glyma.09G061900, Glyma.04G183900, Glyma.05G061100,
Glyma.20G188000, Glyma.03G009800, Glyma.13G210900, Glyma.12G066000, Glyma.07G040000, Glyma.16G014800, Glyma.06G019800, Glyma.09G028400, Glyma.04G188200, Glyma.01G131900, Glyma.15G121700, Glyma.05G229600, Glyma.01G231100, Glyma.14G195200, Glyma.17G084000, Glyma.03G173700, Glyma.17G121500, Glyma.14G155500, Glyma.08G165900, Glyma.19G072500, Glyma.16G057900, Glyma.06G186200, Glyma.07G066400, Glyma.15G076500, Glyma.10G289300,
Glyma.15G062100, Glyma.13G023200, Glyma.20G199700, Glyma.13G304400, Glyma.06G173900, Glyma.11G244900, Glyma.12G197600, Glyma.14G130400, Glyma.06G024800, Glyma.14G153200, Glyma.13G005500, Glyma.07G072500, Glyma.12G042500, Glyma.04G104200, Glyma.09G010100, Glyma.18G191200, Glyma.13G360800, Glyma.02G171900, Glyma.17G049500, Glyma.20G121700, Glyma.06G032100, Glyma.04G151100, Glyma.08G131000, Glyma.01G007900, Glyma.01G090100,
Glyma.17G004100, Glyma.01G226000, Glyma.14G077800, Glyma.04G213000, Glyma.04G245100, Glyma.07G141600, Glyma.02G304600, Glyma.13G237000, Glyma.19G143900

Regulon: Glyma.17G099100 targets
